RNA biosynthesis > RNA polymerase II-dependent transcription > transcription initiation > TFIIa basal transcription factor heterodimer > large subunit
Oryza brachyantha, MapMan bin assignment (PLAZA 5.0)

Identifier: 15.3.3.1.1
Parent bin: RNA biosynthesis > RNA polymerase II-dependent transcription > transcription initiation > TFIIa basal transcription factor heterodimer

Genes assigned to this bin (1):
- LOC102703682 (transcription initiation factor IIA subunit 1-like)
